Nitrogen metabolism in Fusarium sarcochroum

Class: Energy metabolism. Proteins placed by automatic annotation (unreviewed entries).

Member: glutamate synthase (NADH) (EC 1.4.1.14). Genes: FSARC_9690 (A0A8H4TQL3)
  2 L-glutamate + NAD(+) = L-glutamine + 2-oxoglutarate + NADH + H(+) [RHEA:13753]
